Organism: Digitaria exilis
Source: MapMan bin assignment (PLAZA 5.0)

Subunit (2):
Dexi3A01G0004910, Dexi3B01G0004960

Subunit beta (2):
Dexi2B01G0003830, Dexi2A01G0004030

MapMan bin: Amino acid metabolism > degradation > branched-chain amino acid > branched-chain alpha-keto acid dehydrogenase complex > E1 2-oxoisovalerate dehydrogenase subcomplex
Identifier: 4.2.7.2.1
Parent bin: Amino acid metabolism > degradation > branched-chain amino acid > branched-chain alpha-keto acid dehydrogenase complex
Child terms with annotated genes: Amino acid metabolism > degradation > branched-chain amino acid > branched-chain alpha-keto acid dehydrogenase complex > E1 2-oxoisovalerate dehydrogenase subcomplex > subunit alpha (2); Amino acid metabolism > degradation > branched-chain amino acid > branched-chain alpha-keto acid dehydrogenase complex > E1 2-oxoisovalerate dehydrogenase subcomplex > subunit beta (2)
